A KEGG organism pathway
Organism: Clostridium hylemonae (Prokaryotes > Bacteria > Clostridia > Lachnoclostridium)
Derived from the reference map by orthology, which does not show that the pathway is active here.

## Interactions and regulation (reference wiring, genes placed by orthology)
CE91St63_01150 [vanRC]/CE91St63_23720 [vanRC] induces expression of vanYB.

## Genes
CE91St63_01150: DNA-binding response regulator [K18349]
CE91St63_23720: DNA-binding response regulator [K18349]
ddl (CE91St63_03600): D-alanine--D-alanine ligase [K01921; EC 6.3.2.4]
CE91St63_16960: alanine racemase [K01775; EC 5.1.1.1]
murF (CE91St63_03590): UDP-N-acetylmuramoyl-tripeptide--D-alanyl-D-alanine ligase [K01929; EC 6.3.2.10]
mraY (CE91St63_22200): phospho-N-acetylmuramoyl-pentapeptide-transferase [K01000; EC 2.7.8.13]
murG (CE91St63_35480): UDP-N-acetylglucosamine--N-acetylmuramyl-(pentapeptide) pyrophosphoryl-undecaprenol N-acetylglucosamine transferase [K02563; EC 2.4.1.227]
vanYB (CE91St63_24580): D-alanyl-D-alanine carboxypeptidase [K07260; EC 3.4.17.14]

This pathway is Vancomycin resistance - Clostridium hylemonae.
KEGG pathway chyl01502
Class: Human Diseases > Drug resistance: antimicrobial
